Malonyl-CoA biosynthesis in Acidomonas methanolica NBRC 104435

Class: Lipid metabolism. Proteins placed by automatic annotation (unreviewed entries).

Sub-pathway: malonyl-CoA from acetyl-CoA
Step 1 of 1: biotin carboxylase (EC 6.3.4.14). Genes: Amme_031_023 (A0A023D430)
  N(6)-biotinyl-L-lysyl-[protein] + hydrogencarbonate + ATP = N(6)-carboxybiotinyl-L-lysyl-[protein] + ADP + phosphate + H(+) [RHEA:13501]
Step 1 of 1: acetyl-CoA carboxytransferase (EC 2.1.3.15). Genes: accD (Amme_114_002, A0A023D963), accA (Amme_212_029, A0A023DA04)
  N(6)-carboxybiotinyl-L-lysyl-[protein] + acetyl-CoA = N(6)-biotinyl-L-lysyl-[protein] + malonyl-CoA [RHEA:54728]
